One subsystem of EMBL GEMs Borrelia burgdorferi B31, a genome-scale metabolic model of Borrelia burgdorferi B31: 66 reactions and 11 genes.
The model file names no subsystems; reactions are grouped by the subsystem or pathway that their identifiers have in BiGG, VMH, KEGG or MetaCyc, so a group may be only a fragment of its pathway.

reaction | equation | compartment | EC | gene rule | PMID
1,2 diacylglycerol transport via flipping (periplasm to cytoplasm, n-C12:0) | 1,2-Diacyl-sn-glycerol (didodecanoyl, n-C12:0) [periplasm] -> 1,2-Diacyl-sn-glycerol (didodecanoyl, n-C12:0) [cytosol] | several | - | - | -
1,2 diacylglycerol transport via flipping (periplasm to cytoplasm, n-C14:0) | 1,2-Diacyl-sn-glycerol (ditetradecanoyl, n-C14:0) [periplasm] -> 1,2-Diacyl-sn-glycerol (ditetradecanoyl, n-C14:0) [cytosol] | several | - | - | -
1,2 diacylglycerol transport via flipping (periplasm to cytoplasm, n-C14:1) | 1,2-Diacyl-sn-glycerol (ditetradec-7-enoyl, n-C14:1) [periplasm] -> 1,2-Diacyl-sn-glycerol (ditetradec-7-enoyl, n-C14:1) [cytosol] | several | - | - | -
1,2 diacylglycerol transport via flipping (periplasm to cytoplasm, n-C16:1) | 1,2-Diacyl-sn-glycerol (dihexadec-9-enoyl, n-C16:1) [periplasm] -> 1,2-Diacyl-sn-glycerol (dihexadec-9-enoyl, n-C16:1) [cytosol] | several | - | - | -
1,2 diacylglycerol transport via flipping (periplasm to cytoplasm, n-C18:0) | 1,2-Diacyl-sn-glycerol (dioctadecanoyl, n-C18:0) [periplasm] -> 1,2-Diacyl-sn-glycerol (dioctadecanoyl, n-C18:0) [cytosol] | several | - | - | -
1,2 diacylglycerol transport via flipping (periplasm to cytoplasm, n-C18:1) | 1,2-Diacyl-sn-glycerol (dioctadec-11-enoyl, n-C18:1) [periplasm] -> 1,2-Diacyl-sn-glycerol (dioctadec-11-enoyl, n-C18:1) [cytosol] | several | - | - | -
2-Acyl-sn-glycero-3-phosphatidate (n-C16:0) transporter via facilitated diffusion (periplasm) | 2-hexadecanoyl-sn-glycerol 3-phosphate [periplasm] -> 2-hexadecanoyl-sn-glycerol 3-phosphate [cytosol] | several | - | - | -
2-Acyl-sn-glycero-3-phosphoethanolamine (n-C12:0) transporter via facilitated diffusion (periplasm) | 2-Acyl-sn-glycero-3-phosphoethanolamine (n-C12:0) [periplasm] -> 2-Acyl-sn-glycero-3-phosphoethanolamine (n-C12:0) [cytosol] | several | - | - | -
2-Acyl-sn-glycero-3-phosphoethanolamine (n-C14:0) transporter via facilitated diffusion (periplasm) | 2-Acyl-sn-glycero-3-phosphoethanolamine (n-C14:0) [periplasm] -> 2-Acyl-sn-glycero-3-phosphoethanolamine (n-C14:0) [cytosol] | several | - | - | -
2-Acyl-sn-glycero-3-phosphoethanolamine (n-C16:0) transporter via facilitated diffusion (periplasm) | 2-Acyl-sn-glycero-3-phosphoethanolamine (n-C16:0) [periplasm] -> 2-Acyl-sn-glycero-3-phosphoethanolamine (n-C16:0) [cytosol] | several | - | - | -
2-Acyl-sn-glycero-3-phosphoethanolamine (n-C18:0) transporter via facilitated diffusion (periplasm) | 2-Acyl-sn-glycero-3-phosphoethanolamine (n-C18:0) [periplasm] -> 2-Acyl-sn-glycero-3-phosphoethanolamine (n-C18:0) [cytosol] | several | - | - | -
2-Acyl-sn-glycero-3-phosphoethanolamine (n-C18:1) transporter via facilitated diffusion (periplasm) | 2-Acyl-sn-glycero-3-phosphoethanolamine (n-C18:1) [periplasm] -> 2-Acyl-sn-glycero-3-phosphoethanolamine (n-C18:1) [cytosol] | several | - | - | -
2-Acyl-sn-glycero-3-phosphoglycerol (n-C12:0) transporter via facilitated diffusion (periplasm) | 2-Acyl-sn-glycero-3-phosphoglycerol (n-C12:0) [periplasm] -> 2-Acyl-sn-glycero-3-phosphoglycerol (n-C12:0) [cytosol] | several | - | - | -
2-Acyl-sn-glycero-3-phosphoglycerol (n-C14:0) transporter via facilitated diffusion (periplasm) | 2-Acyl-sn-glycero-3-phosphoglycerol (n-C14:0) [periplasm] -> 2-Acyl-sn-glycero-3-phosphoglycerol (n-C14:0) [cytosol] | several | - | - | -
2-Acyl-sn-glycero-3-phosphoglycerol (n-C16:0) transporter via facilitated diffusion (periplasm) | 2-Acyl-sn-glycero-3-phosphoglycerol (n-C16:0) [periplasm] -> 2-Acyl-sn-glycero-3-phosphoglycerol (n-C16:0) [cytosol] | several | - | - | -
2-Acyl-sn-glycero-3-phosphoglycerol (n-C18:0) transporter via facilitated diffusion (periplasm) | 2-Acyl-sn-glycero-3-phosphoglycerol (n-C18:0) [periplasm] -> 2-Acyl-sn-glycero-3-phosphoglycerol (n-C18:0) [cytosol] | several | - | - | -
2-Acyl-sn-glycero-3-phosphoglycerol (n-C18:1) transporter via facilitated diffusion (periplasm) | 2-Acyl-sn-glycero-3-phosphoglycerol (n-C18:1) [periplasm] -> 2-Acyl-sn-glycero-3-phosphoglycerol (n-C18:1) [cytosol] | several | - | - | -
2-oxobutanoate transport out via proton symport (periplasm) | 2-Oxobutanoate [cytosol] + H+ [cytosol] -> H+ [periplasm] + 2-Oxobutanoate [periplasm] | several | - | - | -
3OXOADPt LPAREN pp RPAREN | H+ [periplasm] + 3-Oxoadipate [periplasm] <-> H+ [cytosol] + 3-Oxoadipate [cytosol] | several | - | - | -
Na+/Acetate symport (periplasm) | Acetate [periplasm] + Sodium [periplasm] <-> Acetate [cytosol] + Sodium [cytosol] | several | - | - | -
Adenine transport via proton symport (reversible) (periplasm) | Adenine [periplasm] + H+ [periplasm] <-> Adenine [cytosol] + H+ [cytosol] | several | - | NP_047008.1 or NP_047009.2 | -
Butyrate transport via sodium symport (periplasm) | Butyrate (n-C4:0) [periplasm] + Sodium [periplasm] -> Butyrate (n-C4:0) [cytosol] + Sodium [cytosol] | several | - | - | -
Chitobiose transport via PEP:Pyr PTS (periplasm) | Phosphoenolpyruvate [cytosol] + N,N'-diacetylchitobiose [periplasm] -> Diacetylchitobiose-6-phosphate [cytosol] + Pyruvate [cytosol] | several | - | NP_212692.1 | -
CO2 transporter via diffusion (periplasm) | CO2 [periplasm] <-> CO2 [cytosol] | several | - | none (spontaneous) | -
Chromate transport via ABC system (periplasm) | ATP [cytosol] + H2O [cytosol] + Chromate [periplasm] -> ADP [cytosol] + H+ [cytosol] + Phosphate [cytosol] + Chromate [cytosol] | several | - | - | -
D-alanine transport in via proton symport (periplasm) | D-Alanine [periplasm] + H+ [periplasm] -> D-Alanine [cytosol] + H+ [cytosol] | several | - | - | -
Ethanol reversible transport via diffusion (periplasm) | Ethanol [periplasm] <-> Ethanol [cytosol] | several | - | none (spontaneous) | -
D-glucose transport via PEP:Pyr PTS (periplasm) | Phosphoenolpyruvate [cytosol] + D-Glucose [periplasm] -> D-Glucose 6-phosphate [cytosol] + Pyruvate [cytosol] | several | - | NP_212691.1 and NP_212693.1 | -
D-glucuronate transport via proton symport, reversible (periplasm) | D-Glucuronate [periplasm] + H+ [periplasm] <-> D-Glucuronate [cytosol] + H+ [cytosol] | several | - | - | -
Glycerol transport via channel (periplasm) | Glycerol [cytosol] <-> Glycerol [periplasm] | several | - | none (spontaneous) | -
Guanine transport via diffusion (periplasm) | Guanine [periplasm] <-> Guanine [cytosol] | several | - | - | -
H2O transport via diffusion (periplasm) | H2O [periplasm] <-> H2O [cytosol] | several | - | none (spontaneous) | -
Hydrogen transport diffusion (periplasm) | H2 [periplasm] <-> H2 [cytosol] | several | - | none (spontaneous) | -
Hypoxanthine transport (periplasm) | Hypoxanthine [periplasm] <-> Hypoxanthine [cytosol] | several | - | - | -
L-isoleucine reversible transport via proton symport (periplasm) | H+ [periplasm] + L-Isoleucine [periplasm] <-> H+ [cytosol] + L-Isoleucine [cytosol] | several | - | - | -
L-leucine transport via ABC system (periplasm) | ATP [cytosol] + H2O [cytosol] + L-Leucine [periplasm] -> ADP [cytosol] + H+ [cytosol] + L-Leucine [cytosol] + Phosphate [cytosol] | several | - | - | -
L-lysine transport in via proton symport (periplasm) | H+ [periplasm] + L-Lysine [periplasm] -> H+ [cytosol] + L-Lysine [cytosol] | several | - | - | -
Methanol reversible transport via diffusion (periplasm) | Methanol [periplasm] <-> Methanol [cytosol] | several | - | none (spontaneous) | -
Nickel transport out via antiport (periplasm) | Nickel [cytosol] + H+ [periplasm] + Potassium [periplasm] -> H+ [cytosol] + Potassium [cytosol] + Nickel [periplasm] | several | - | - | -
Oxalate:Formate antiporter (periplasm) | Formate [cytosol] + Oxalate [periplasm] <-> Oxalate [cytosol] + Formate [periplasm] | several | - | - | -
Phosphatidate transport via ABC system (n-C12:0, periplasm) | ATP [cytosol] + H2O [cytosol] + 1,2-didodecanoyl-sn-glycerol 3-phosphate [cytosol] -> ADP [cytosol] + H+ [cytosol] + Phosphate [cytosol] + 1,2-didodecanoyl-sn-glycerol 3-phosphate [periplasm] | several | - | NP_212971.1 | -
Phosphatidate transport via ABC system (n-C14:0, periplasm) | ATP [cytosol] + H2O [cytosol] + 1,2-ditetradecanoyl-sn-glycerol 3-phosphate [cytosol] -> ADP [cytosol] + H+ [cytosol] + Phosphate [cytosol] + 1,2-ditetradecanoyl-sn-glycerol 3-phosphate [periplasm] | several | - | NP_212971.1 | -
Phosphatidate transport via ABC system (n-C14:1, periplasm) | ATP [cytosol] + H2O [cytosol] + 1,2-ditetradec-7-enoyl-sn-glycerol 3-phosphate [cytosol] -> ADP [cytosol] + H+ [cytosol] + Phosphate [cytosol] + 1,2-ditetradec-7-enoyl-sn-glycerol 3-phosphate [periplasm] | several | - | NP_212971.1 | -
Phosphatidate transport via ABC system (n-C16:0, periplasm) | ATP [cytosol] + H2O [cytosol] + 1,2-dihexadecanoyl-sn-glycerol 3-phosphate [cytosol] -> ADP [cytosol] + H+ [cytosol] + Phosphate [cytosol] + 1,2-dihexadecanoyl-sn-glycerol 3-phosphate [periplasm] | several | - | NP_212971.1 | -
Phosphatidate transport via ABC system (n-C16:1, periplasm) | ATP [cytosol] + H2O [cytosol] + 1,2-dihexadec-9-enoyl-sn-glycerol 3-phosphate [cytosol] -> ADP [cytosol] + H+ [cytosol] + Phosphate [cytosol] + 1,2-dihexadec-9-enoyl-sn-glycerol 3-phosphate [periplasm] | several | - | NP_212971.1 | -
Phosphatidate transport via ABC system (n-C18:0, periplasm) | ATP [cytosol] + H2O [cytosol] + 1,2-dioctadecanoyl-sn-glycerol 3-phosphate [cytosol] -> ADP [cytosol] + H+ [cytosol] + Phosphate [cytosol] + 1,2-dioctadecanoyl-sn-glycerol 3-phosphate [periplasm] | several | - | NP_212971.1 | -
Phosphatidate transport via ABC system (n-C18:1, periplasm) | ATP [cytosol] + H2O [cytosol] + 1,2-dioctadec-11-enoyl-sn-glycerol 3-phosphate [cytosol] -> ADP [cytosol] + H+ [cytosol] + Phosphate [cytosol] + 1,2-dioctadec-11-enoyl-sn-glycerol 3-phosphate [periplasm] | several | - | NP_212971.1 | -
Phosphatidylethanolamine transport via ABC system (n-C12:0, periplasm) | ATP [cytosol] + H2O [cytosol] + Phosphatidylethanolamine (didodecanoyl, n-C12:0) [cytosol] -> ADP [cytosol] + H+ [cytosol] + Phosphate [cytosol] + Phosphatidylethanolamine (didodecanoyl, n-C12:0) [periplasm] | several | - | NP_212971.1 | -
Phosphatidylethanolamine transport via ABC system (n-C14:0, periplasm) | ATP [cytosol] + H2O [cytosol] + Phosphatidylethanolamine (ditetradecanoyl, n-C14:0) [cytosol] -> ADP [cytosol] + H+ [cytosol] + Phosphate [cytosol] + Phosphatidylethanolamine (ditetradecanoyl, n-C14:0) [periplasm] | several | - | NP_212971.1 | -
Phosphatidylethanolamine transport via ABC system (n-C16:0, periplasm) | ATP [cytosol] + H2O [cytosol] + Phosphatidylethanolamine (dihexadecanoyl, n-C16:0) [cytosol] -> ADP [cytosol] + H+ [cytosol] + Phosphate [cytosol] + Phosphatidylethanolamine (dihexadecanoyl, n-C16:0) [periplasm] | several | - | NP_212971.1 | -
Phosphatidylethanolamine transport via ABC system (n-C18:0, periplasm) | ATP [cytosol] + H2O [cytosol] + Phosphatidylethanolamine (dioctadecanoyl, n-C18:0) [cytosol] -> ADP [cytosol] + H+ [cytosol] + Phosphate [cytosol] + Phosphatidylethanolamine (dioctadecanoyl, n-C18:0) [periplasm] | several | - | NP_212971.1 | -
Phosphatidylethanolamine transport via ABC system (n-C18:1, periplasm) | ATP [cytosol] + H2O [cytosol] + Phosphatidylethanolamine (dioctadec-11-enoyl, n-C18:1) [cytosol] -> ADP [cytosol] + H+ [cytosol] + Phosphate [cytosol] + Phosphatidylethanolamine (dioctadec-11-enoyl, n-C18:1) [periplasm] | several | - | NP_212971.1 | -
Phosphatidylglycerol transport via ABC system (n-C12:0, periplasm) | ATP [cytosol] + H2O [cytosol] + Phosphatidylglycerol (didodecanoyl, n-C12:0) [cytosol] -> ADP [cytosol] + H+ [cytosol] + Phosphate [cytosol] + Phosphatidylglycerol (didodecanoyl, n-C12:0) [periplasm] | several | - | NP_212971.1 | -
Phosphatidylglycerol transport via ABC system (n-C14:0, periplasm) | ATP [cytosol] + H2O [cytosol] + Phosphatidylglycerol (ditetradecanoyl, n-C14:0) [cytosol] -> ADP [cytosol] + H+ [cytosol] + Phosphate [cytosol] + Phosphatidylglycerol (ditetradecanoyl, n-C14:0) [periplasm] | several | - | NP_212971.1 | -
Phosphatidylglycerol transport via ABC system (n-C16:0, periplasm) | ATP [cytosol] + H2O [cytosol] + Phosphatidylglycerol (dihexadecanoyl, n-C16:0) [cytosol] -> ADP [cytosol] + H+ [cytosol] + Phosphate [cytosol] + Phosphatidylglycerol (dihexadecanoyl, n-C16:0) [periplasm] | several | - | NP_212971.1 | -
Phosphatidylglycerol transport via ABC system (n-C16:1, periplasm) | ATP [cytosol] + H2O [cytosol] + Phosphatidylglycerol (dihexadec-9-enoyl, n-C16:1) [cytosol] -> ADP [cytosol] + H+ [cytosol] + Phosphate [cytosol] + Phosphatidylglycerol (dihexadec-9-enoyl, n-C16:1) [periplasm] | several | - | NP_212971.1 | -
Phosphatidylglycerol transport via ABC system (n-C18:0, periplasm) | ATP [cytosol] + H2O [cytosol] + Phosphatidylglycerol (dioctadecanoyl, n-C18:0) [cytosol] -> ADP [cytosol] + H+ [cytosol] + Phosphate [cytosol] + Phosphatidylglycerol (dioctadecanoyl, n-C18:0) [periplasm] | several | - | NP_212971.1 | -
Phosphatidylglycerol transport via ABC system (n-C18:1, periplasm) | ATP [cytosol] + H2O [cytosol] + Phosphatidylglycerol (dioctadec-11-enoyl, n-C18:1) [cytosol] -> ADP [cytosol] + H+ [cytosol] + Phosphate [cytosol] + Phosphatidylglycerol (dioctadec-11-enoyl, n-C18:1) [periplasm] | several | - | NP_212971.1 | -
Protoheme transport via ABC system (periplasm) | ATP [cytosol] + H2O [cytosol] + Protoheme [cytosol] -> ADP [cytosol] + H+ [cytosol] + Phosphate [cytosol] + Protoheme [periplasm] | several | 3.6.3.41 | NP_212785.1 and NP_212786.1 and NP_212943.1 | -
Pantothenate sodium symporter (periplasm) | Sodium [periplasm] + (R)-Pantothenate [periplasm] -> Sodium [cytosol] + (R)-Pantothenate [cytosol] | several | - | NP_212948.1 | -
Na+/Propionate symporter (periplasm) | Sodium [periplasm] + Propionate (n-C3:0) [periplasm] -> Sodium [cytosol] + Propionate (n-C3:0) [cytosol] | several | - | - | -
L-Prolinylglycine (Pro-Gly) transport via ABC system (periplasm) | ATP [cytosol] + H2O [cytosol] + L-Prolinylglycine [periplasm] -> ADP [cytosol] + H+ [cytosol] + Phosphate [cytosol] + L-Prolinylglycine [cytosol] | several | - | - | -
Pyruvate transport via sodium symport | Sodium [periplasm] + Pyruvate [periplasm] -> Sodium [cytosol] + Pyruvate [cytosol] | several | - | - | -
D-ribose transport via ABC system (periplasm) | ATP [cytosol] + H2O [cytosol] + D-Ribose [periplasm] -> ADP [cytosol] + H+ [cytosol] + Phosphate [cytosol] + D-Ribose [cytosol] | several | 3.6.3.17 | NP_212811.1 | -
Toluene transport via diffusion | Toluene [periplasm] <-> Toluene [cytosol] | several | - | - | -
L-valine reversible transport via proton symport (periplasm) | H+ [periplasm] + L-Valine [periplasm] <-> H+ [cytosol] + L-Valine [cytosol] | several | - | - | -

Genes: NP_047008.1, NP_047009.2, NP_212692.1, NP_212691.1, NP_212693.1, NP_212971.1, NP_212785.1, NP_212786.1, NP_212943.1, NP_212948.1, NP_212811.1

Subsystem: Transport, Inner Membrane